Pathway: Base excision repair - Eubacterium limosum
KEGG pathway elim03410
Organism: Eubacterium limosum (Prokaryotes > Bacteria > Clostridia > Eubacterium)
Projected from a reference pathway through KEGG orthologs, so not all of it need apply to this organism.
Class: Genetic Information Processing > Replication and repair

## Genes
B2M23_04425: endonuclease III [K10773; EC 3.2.2.-, 4.2.99.18]
B2M23_08735: endonuclease III [K10773; EC 3.2.2.-, 4.2.99.18]
B2M23_06255: uracil-DNA glycosylase [K03648; EC 3.2.2.27]
B2M23_04095: A/G-specific adenine glycosylase [K03575; EC 3.2.2.31]
B2M23_09445: endonuclease VIII [K10563; EC 3.2.2.23, 4.2.99.18]
B2M23_17325: DNA-3-methyladenine glycosidase [K01247; EC 3.2.2.21]
B2M23_01250: exodeoxyribonuclease III [K01142; EC 3.1.11.2]
B2M23_02065: endonuclease IV [K01151; EC 3.1.21.2]
B2M23_08810: single-stranded-DNA-specific exonuclease RecJ [K07462; EC 3.1.-.-]
ligA (B2M23_12415): DNA ligase (NAD(+)) LigA [K01972; EC 6.5.1.2]
